Pyrimidine biosynthesis in Pontibacter korlensis X14-1T

Genome GCF_000973725.1 (Bacteroidota); 9 of 10 orthologous groups present.

- PyrB, Asparta (COG0540; Hte carbamoyltransferase, catalytic subunit): PKOR_RS09615 (WP_046310383.1, 307 aa)
- AllB, Dihydroorotase (COG0044; EC 3.5.2.3): PKOR_RS04100 (WP_046309280.1, 444 aa), PKOR_RS11200 (WP_046310805.1, 421 aa)
  (S)-dihydroorotate + H2O = N-carbamoyl-L-aspartate + H(+)
- PyrD, Dihydroorotate dehydrogenase (COG0167; EC 1.3.5.2): PKOR_RS10635 (WP_046310658.1, 343 aa)
  (S)-dihydroorotate + a quinone = orotate + a quinol
- PyrE, Orotate phosphoribosyltransferase (COG0461; EC 2.4.2.10): PKOR_RS17605 (WP_046312437.1, 212 aa)
  orotidine 5'-phosphate + diphosphate = orotate + 5-phospho-alpha-D-ribose 1-diphosphate
- PyrF, Orotidine-5'-phosphate decarboxylase (COG0284; EC 4.1.1.23): PKOR_RS10655 (WP_046310663.1, 275 aa)
  orotidine 5'-phosphate + H(+) = UMP + CO2
- Adk, Adenylate kinase (COG0563; EC 2.7.4.3): PKOR_RS02320 (WP_046308915.1, 197 aa)
  AMP + ATP = 2 ADP
- PyrH, Uridylate kinase (COG0528; EC 2.7.4.22): PKOR_RS08370 (WP_046310156.1, 258 aa)
  UMP + ATP = UDP + ADP
- Ndk, Nucleoside diphosphate kinase (COG0105; EC 2.7.4.6): PKOR_RS07905 (WP_046310079.1, 139 aa)
  (1) a ribonucleoside 5'-diphosphate + ATP = a ribonucleoside 5'-triphosphate + ADP. (2) a 2'-deoxyribonucleoside 5'-diphosphate + ATP = a 2'-deoxyribonucleoside 5'-triphosphate + ADP
- PyrG, CTP synthase (UTP-ammonia lyase) (COG0504; EC 6.3.4.2): PKOR_RS17270 (WP_046312386.1, 537 aa)
  UTP + L-glutamine + ATP + H2O = CTP + L-glutamate + ADP + phosphate + 2 H(+)
Not found in this genome: PyrC (COG0418)
